Cysteine and methionine metabolism in Yarrowia lipolytica CLIB122
Subsystem of eciYali_batch (ecModels, model), a genome-scale metabolic model of Yarrowia lipolytica CLIB122. It holds 113 reactions and 32 genes.

1. 2,3-diketo-5-methylthio-1-phosphopentane degradation reaction (No1) (y000013No1)
   5-(methylsulfanyl)-2,3-dioxopentyl phosphate + 3 H2O + 2.354e-05 prot_Q6C8V1 + 2.354e-05 prot_Q6CH03 => 4-methylthio-2-oxobutanoate + formate + 6 H+ + phosphate  (cytoplasm)
   Genes: YALI0D16797g and YALI0A14498g

2. 2-oxo-4-methyl-3-carboxypentanoate decarboxylation (No1) (y000029No1)
   (2S)-2-isopropyl-3-oxosuccinate + H+ + 2.2474e-07 prot_Q6CAN4 => 4-methyl-2-oxopentanoate + carbon dioxide  (cytoplasm)
   Genes: YALI0D01265g

3. leucine transaminase (reversible) (No1) (y000699_REVNo1)
   4-methyl-2-oxopentanoate + L-glutamate + 2.584e-07 prot_Q6CAN4 => 2-oxoglutarate + L-leucine  (cytoplasm)
   Genes: YALI0D01265g

4. aspartate transaminase (arm) (arm_y000216)
   2-oxoglutarate + L-aspartate => pmet_y000216  (cytoplasm)
   Genes: YALI0B02178g or YALI0F29337g

5. aspartate transaminase (No1) (y000216No1)
   pmet_y000216 + 8.6266e-07 prot_Q6CFZ7 => L-glutamate + oxaloacetate  (cytoplasm)
   Genes: YALI0B02178g

6. 2-aminoadipate transaminase (arm) (arm_y000018)
   2-oxoadipic acid + L-glutamate => pmet_y000018  (cytoplasm)
   Genes: YALI0E08360g or YALI0E20977g or YALI0E28787g

7. 2-aminoadipate transaminase (No1) (y000018No1)
   pmet_y000018 + 1.3228e-06 prot_Q6C6L9 => 2-oxoglutarate + L-2-aminoadipate  (cytoplasm)
   Genes: YALI0E08360g

8. isoleucine transaminase (No1) (y000663No1)
   2-oxoglutarate + L-isoleucine + 2.584e-07 prot_Q6CAN4 => (S)-3-methyl-2-oxopentanoate + L-glutamate  (cytoplasm)
   Genes: YALI0D01265g

9. isoleucine transaminase (reversible) (No1) (y000663_REVNo1)
   (S)-3-methyl-2-oxopentanoate + L-glutamate + 2.584e-07 prot_Q6CAN4 => 2-oxoglutarate + L-isoleucine  (cytoplasm)
   Genes: YALI0D01265g

10. L-erythro-4-hydroxyglutamate:2-oxoglutarate aminotransferase (arm) (arm_y000681)
   2-oxoglutarate + erythro-4-hydroxy-L-glutamic acid => pmet_y000681  (cytoplasm)
   Genes: YALI0B02178g or YALI0F29337g

11. L-erythro-4-hydroxyglutamate:2-oxoglutarate aminotransferase (No1) (y000681No1)
   8.6266e-07 prot_Q6CFZ7 + pmet_y000681 => L-glutamate + 4-hydroxy-2-oxoglutarate  (cytoplasm)
   Genes: YALI0B02178g

12. gamma-glutamylcysteine synthetase (No1) (y000460No1)
   ATP + L-cysteine + L-glutamate + 2.726e-08 prot_Q6C433 => ADP + H+ + L-gamma-glutamyl-L-cysteine + phosphate  (cytoplasm)
   Genes: YALI0E30129g

13. glutathione synthetase (No1) (y000485No1)
   ATP + L-gamma-glutamyl-L-cysteine + L-glycine + 2.1368e-05 prot_Q6CBL1 => ADP + glutathione + H+ + phosphate  (cytoplasm)
   Genes: YALI0C17831g

14. tyrosine transaminase (No1) (y001063No1)
   3-(4-hydroxyphenyl)pyruvate + L-glutamate + 1.3228e-06 prot_Q6C551 => 2-oxoglutarate + L-tyrosine  (cytoplasm)
   Genes: YALI0E20977g

15. leucine transaminase (No1) (y000699No1)
   2-oxoglutarate + L-leucine + 3.0933e-07 prot_Q6CAN4 => 4-methyl-2-oxopentanoate + L-glutamate  (cytoplasm)
   Genes: YALI0D01265g

16. aspartate transaminase (reversible) (arm) (arm_y000216_REV)
   L-glutamate + oxaloacetate => pmet_y000216_REV  (cytoplasm)
   Genes: YALI0B02178g or YALI0F29337g

17. aspartate transaminase (reversible) (No1) (y000216_REVNo1)
   4.8393e-07 prot_Q6CFZ7 + pmet_y000216_REV => 2-oxoglutarate + L-aspartate  (cytoplasm)
   Genes: YALI0B02178g

18. phenylalanine transaminase (No1) (y000851No1)
   2-oxoglutarate + L-phenylalanine + 2.3148e-07 prot_Q6C551 => keto-phenylpyruvate + L-glutamate  (cytoplasm)
   Genes: YALI0E20977g

19. phenylalanine transaminase (reversible) (No1) (y000851_REVNo1)
   keto-phenylpyruvate + L-glutamate + 1.3228e-06 prot_Q6C551 => 2-oxoglutarate + L-phenylalanine  (cytoplasm)
   Genes: YALI0E20977g

20. tryptophan transaminase (No1) (y001056No1)
   2-oxoglutarate + L-tryptophan + 4.9077e-07 prot_Q6C551 => indole-3-pyruvate + L-glutamate  (cytoplasm)
   Genes: YALI0E20977g

21. valine transaminase (reversible) (No1) (y001087_REVNo1)
   3-methyl-2-oxobutanoate + L-glutamate + 2.584e-07 prot_Q6CAN4 => 2-oxoglutarate + L-valine  (cytoplasm)
   Genes: YALI0D01265g

22. valine transaminase (No1) (y001087No1)
   2-oxoglutarate + L-valine + 2.2474e-07 prot_Q6CAN4 => 3-methyl-2-oxobutanoate + L-glutamate  (cytoplasm)
   Genes: YALI0D01265g

23. 2-aminoadipate transaminase (reversible) (arm) (arm_y000018_REV)
   2-oxoglutarate + L-2-aminoadipate => pmet_y000018_REV  (cytoplasm)
   Genes: YALI0E08360g or YALI0E20977g or YALI0E28787g

24. 2-aminoadipate transaminase (reversible) (No1) (y000018_REVNo1)
   4.9077e-07 prot_Q6C6L9 + pmet_y000018_REV => 2-oxoadipic acid + L-glutamate  (cytoplasm)
   Genes: YALI0E08360g

25. 2-aminoadipate transaminase (reversible) (No2) (y000018_REVNo2)
   4.9077e-07 prot_Q6C551 + pmet_y000018_REV => 2-oxoadipic acid + L-glutamate  (cytoplasm)
   Genes: YALI0E20977g

26. 2-aminoadipate transaminase (reversible) (No3) (y000018_REVNo3)
   3.6216e-05 prot_Q6C490 + pmet_y000018_REV => 2-oxoadipic acid + L-glutamate  (cytoplasm)
   Genes: YALI0E28787g

27. tyrosine transaminase (reversible) (No1) (y001063_REVNo1)
   2-oxoglutarate + L-tyrosine + 4.8225e-07 prot_Q6C551 => 3-(4-hydroxyphenyl)pyruvate + L-glutamate  (cytoplasm)
   Genes: YALI0E20977g

28. aspartate kinase (No1) (y000215No1)
   ATP + L-aspartate + 1.2237e-06 prot_Q6C9F1 => 4-phospho-L-aspartate + ADP  (cytoplasm)
   Genes: YALI0D11704g

29. aspartate-semialdehyde dehydrogenase (No1) (y000219No1)
   4-phospho-L-aspartate + H+ + NADPH + 0.0023148 prot_Q6C968 => L-aspartate 4-semialdehyde + NADP(+) + phosphate  (cytoplasm)
   Genes: YALI0D13596g

30. homoserine dehydrogenase (NADH) (No1) (y000546No1)
   H+ + L-aspartate 4-semialdehyde + NADH + 1.2302e-05 prot_Q6CAP2 => L-homoserine + NAD  (cytoplasm)
   Genes: YALI0D01089g

31. homoserine O-trans-acetylase (No1) (y000549No1)
   acetyl-CoA + L-homoserine + 2.8935e-05 prot_Q6C7H3 => coenzyme A + O-acetyl-L-homoserine  (cytoplasm)
   Genes: YALI0E00836g

32. cystathionine gamma-synthase (No1) (y000311No1)
   L-cysteine + O-acetyl-L-homoserine + 2.2957e-06 prot_Q6C8S4 => acetate + H+ + L-cystathionine  (cytoplasm)
   Genes: YALI0D17402g

33. cystathionine b-lyase (No1) (y000308No1)
   H2O + L-cystathionine + 0.00030525 prot_Q6CAR4 => ammonium + L-homocysteine + pyruvate  (cytoplasm)
   Genes: YALI0D00605g

34. 5-methyltetrahydropteroyltriglutamate-homocysteine S-methyltransferase (No1) (y000085No1)
   5-methyltetrahydropteroyltri-L-glutamic acid + L-homocysteine + 0.00061728 prot_Q6C638 => L-methionine + tetrahydropteroyltri-L-glutamic acid  (cytoplasm)
   Genes: YALI0E12683g

35. methionine adenosyltransferase (No1) (y000726No1)
   ATP + H2O + L-methionine + 0.000476463 prot_Q6CEM5 => diphosphate + phosphate + S-adenosyl-L-methionine  (cytoplasm)
   Genes: YALI0B14509g

36. adenosylmethionine decarboxylase (No1) (y000145No1)
   H+ + S-adenosyl-L-methionine + 0.0001634 prot_Q6C579 => carbon dioxide + S-adenosylmethioninamine  (cytoplasm)
   Genes: YALI0E20361g

37. spermidine synthase (arm) (arm_y001001)
   putrescine + S-adenosylmethioninamine => pmet_y001001  (cytoplasm)
   Genes: YALI0E04763g or YALI0E33143g

38. spermidine synthase (No1) (y001001No1)
   pmet_y001001 + 0.0001462 prot_Q6C706 => 5'-S-methyl-5'-thioadenosine + H+ + spermidine  (cytoplasm)
   Genes: YALI0E04763g

39. 5'-methylthioadenosine phosphorylase (No1) (y000075No1)
   5'-S-methyl-5'-thioadenosine + phosphate + 0.0010684 prot_Q6CES3 => adenine + S-methyl-5-thio-alpha-D-ribose 1-phosphate  (cytoplasm)
   Genes: YALI0B13420g

40. spermine synthase (arm) (arm_y001002)
   S-adenosylmethioninamine + spermidine => pmet_y001002  (cytoplasm)
   Genes: YALI0E04763g or YALI0E33143g

41. spermine synthase (No1) (y001002No1)
   0.0001462 prot_Q6C706 + pmet_y001002 => 5'-S-methyl-5'-thioadenosine + H+ + spermine  (cytoplasm)
   Genes: YALI0E04763g

42. spermine synthase (No2) (y001002No2)
   0.0001462 prot_Q6C3P7 + pmet_y001002 => 5'-S-methyl-5'-thioadenosine + H+ + spermine  (cytoplasm)
   Genes: YALI0E33143g

43. spermidine synthase (No2) (y001001No2)
   pmet_y001001 + 0.0001462 prot_Q6C3P7 => 5'-S-methyl-5'-thioadenosine + H+ + spermidine  (cytoplasm)
   Genes: YALI0E33143g

44. homocysteine S-methyltransferase (No1) (y000544No1)
   L-homocysteine + S-adenosyl-L-methionine + 0.00073099 prot_Q6C0D6 => H+ + L-methionine + S-adenosyl-L-homocysteine  (cytoplasm)
   Genes: YALI0F25641g

45. adenosylhomocysteinase (No1) (y000144No1)
   H2O + S-adenosyl-L-homocysteine + 0.00035162 prot_Q6C211 => adenosine + L-homocysteine  (cytoplasm)
   Genes: YALI0F11759g

46. cystathionine beta-synthase (No1) (y000309No1)
   L-homocysteine + L-serine + 1.292e-05 prot_Q6C6J2 => H2O + L-cystathionine  (cytoplasm)
   Genes: YALI0E09108g

47. cystathionine g-lyase (arm) (arm_y000310)
   H2O + L-cystathionine => pmet_y000310  (cytoplasm)
   Genes: YALI0D00605g or YALI0F05874g

48. cystathionine g-lyase (No1) (y000310No1)
   0.00030525 prot_Q6CAR4 + pmet_y000310 => 2-oxobutanoate + ammonium + L-cysteine  (cytoplasm)
   Genes: YALI0D00605g

49. O-succinylhomoserine lyase (L-cysteine) (arm) (arm_y000815)
   L-cysteine + O-succinyl-L-homoserine => pmet_y000815  (cytoplasm)
   Genes: YALI0D00605g or YALI0F05874g

50. O-succinylhomoserine lyase (L-cysteine) (No1) (y000815No1)
   0.00021872 prot_Q6CAR4 + pmet_y000815 => H+ + L-cystathionine + succinate  (cytoplasm)
   Genes: YALI0D00605g

51. O-succinylhomoserine lyase (L-cysteine) (reversible) (arm) (arm_y000815_REV)
   H+ + L-cystathionine + succinate => pmet_y000815_REV  (cytoplasm)
   Genes: YALI0D00605g or YALI0F05874g

52. O-succinylhomoserine lyase (L-cysteine) (reversible) (No1) (y000815_REVNo1)
   0.00030525 prot_Q6CAR4 + pmet_y000815_REV => L-cysteine + O-succinyl-L-homoserine  (cytoplasm)
   Genes: YALI0D00605g

53. O-succinylhomoserine lyase (elimination) (arm) (arm_y200008)
   O-succinyl-L-homoserine => pmet_y200008  (cytoplasm)
   Genes: YALI0C22088g or YALI0D17402g

54. O-succinylhomoserine lyase (elimination) (No1) (y200008No1)
   pmet_y200008 + 2.2957e-06 prot_Q6CB42 => 2-oxobutanoate + ammonium + succinate  (cytoplasm)
   Genes: YALI0C22088g

55. O-succinylhomoserine lyase (elimination) (No2) (y200008No2)
   2.2957e-06 prot_Q6C8S4 + pmet_y200008 => 2-oxobutanoate + ammonium + succinate  (cytoplasm)
   Genes: YALI0D17402g

56. O-succinylhomoserine lyase (L-cysteine) (reversible) (No2) (y000815_REVNo2)
   0.00015347 prot_Q6C2Q9 + pmet_y000815_REV => L-cysteine + O-succinyl-L-homoserine  (cytoplasm)
   Genes: YALI0F05874g

57. O-succinylhomoserine lyase (L-cysteine) (No2) (y000815No2)
   0.0018519 prot_Q6C2Q9 + pmet_y000815 => H+ + L-cystathionine + succinate  (cytoplasm)
   Genes: YALI0F05874g

58. cystathionine g-lyase (No2) (y000310No2)
   pmet_y000310 + 0.00015347 prot_Q6C2Q9 => 2-oxobutanoate + ammonium + L-cysteine  (cytoplasm)
   Genes: YALI0F05874g

59. methionine synthase (No1) (y000727No1)
   5-methyltetrahydrofolate + L-homocysteine + 0.00061728 prot_Q6C638 => H+ + L-methionine + THF  (cytoplasm)
   Genes: YALI0E12683g

60. O-acetylhomoserine (thiol)-lyase (No1) (y000812No1)
   methanethiol + O-acetyl-L-homoserine + 1.2801e-07 prot_Q6C7U9 => acetate + H+ + L-methionine  (cytoplasm)
   Genes: YALI0D25168g

61. O-acetylhomoserine (thiol)-lyase (No1) (y000813No1)
   hydrogen sulfide + O-acetyl-L-homoserine + 2.3148e-05 prot_Q6C7U9 => acetate + H+ + L-homocysteine  (cytoplasm)
   Genes: YALI0D25168g

62. homoserine dehydrogenase (NADP) (No1) (y000547No1)
   H+ + L-aspartate 4-semialdehyde + NADPH + 1.2302e-05 prot_Q6CAP2 => L-homoserine + NADP(+)  (cytoplasm)
   Genes: YALI0D01089g

63. aspartate transaminase (reversible) (No2) (y000216_REVNo2)
   4.8393e-07 prot_Q6BZZ9 + pmet_y000216_REV => 2-oxoglutarate + L-aspartate  (cytoplasm)
   Genes: YALI0F29337g

64. L-erythro-4-hydroxyglutamate:2-oxoglutarate aminotransferase (No2) (y000681No2)
   8.6266e-07 prot_Q6BZZ9 + pmet_y000681 => L-glutamate + 4-hydroxy-2-oxoglutarate  (cytoplasm)
   Genes: YALI0F29337g

65. 2-aminoadipate transaminase (No2) (y000018No2)
   pmet_y000018 + 1.3228e-06 prot_Q6C551 => 2-oxoglutarate + L-2-aminoadipate  (cytoplasm)
   Genes: YALI0E20977g

66. 2-aminoadipate transaminase (No3) (y000018No3)
   pmet_y000018 + 1.8038e-07 prot_Q6C490 => 2-oxoglutarate + L-2-aminoadipate  (cytoplasm)
   Genes: YALI0E28787g

67. malate dehydrogenase, cytoplasmic (reversible) (No1) (y000714_REVNo1)
   H+ + NADH + oxaloacetate + 3.2413e-08 prot_Q6C5X9 => (S)-malate + NAD  (cytoplasm)
   Genes: YALI0E14190g

68. malate dehydrogenase, cytoplasmic (No1) (y000714No1)
   (S)-malate + NAD + 1.5432e-05 prot_Q6C5X9 => H+ + NADH + oxaloacetate  (cytoplasm)
   Genes: YALI0E14190g

69. aspartate transaminase (No2) (y000216No2)
   pmet_y000216 + 8.6266e-07 prot_Q6BZZ9 => L-glutamate + oxaloacetate  (cytoplasm)
   Genes: YALI0F29337g

70. 2-oxo-4-methyl-3-carboxypentanoate decarboxylation (No1) (y000030No1)
   (2S)-2-isopropyl-3-oxosuccinate [mitochondrion] + H+ [mitochondrion] + 2.2474e-07 prot_Q6CAN4 [cytoplasm] => 4-methyl-2-oxopentanoate [mitochondrion] + carbon dioxide [mitochondrion]
   Genes: YALI0D01265g

71. leucine transaminase (reversible) (No1) (y000700_REVNo1)
   4-methyl-2-oxopentanoate [mitochondrion] + L-glutamate [mitochondrion] + 2.584e-07 prot_Q6CAN4 [cytoplasm] => 2-oxoglutarate [mitochondrion] + L-leucine [mitochondrion]
   Genes: YALI0D01265g

72. isoleucine transaminase (No1) (y000664No1)
   2-oxoglutarate [mitochondrion] + L-isoleucine [mitochondrion] + 2.584e-07 prot_Q6CAN4 [cytoplasm] => (S)-3-methyl-2-oxopentanoate [mitochondrion] + L-glutamate [mitochondrion]
   Genes: YALI0D01265g

73. isoleucine transaminase (reversible) (No1) (y000664_REVNo1)
   (S)-3-methyl-2-oxopentanoate [mitochondrion] + L-glutamate [mitochondrion] + 2.584e-07 prot_Q6CAN4 [cytoplasm] => 2-oxoglutarate [mitochondrion] + L-isoleucine [mitochondrion]
   Genes: YALI0D01265g

74. L-erythro-4-hydroxyglutamate:2-oxoglutarate aminotransferase (arm) (arm_y000682)
   2-oxoglutarate + erythro-4-hydroxy-L-glutamic acid => pmet_y000682  (mitochondrion)
   Genes: YALI0B02178g or YALI0F29337g

75. L-erythro-4-hydroxyglutamate:2-oxoglutarate aminotransferase (No1) (y000682No1)
   8.6266e-07 prot_Q6CFZ7 [cytoplasm] + pmet_y000682 [mitochondrion] => L-glutamate [mitochondrion] + 4-hydroxy-2-oxoglutarate [mitochondrion]
   Genes: YALI0B02178g

76. aspartate transaminase (arm) (arm_y000217)
   L-glutamate + oxaloacetate => pmet_y000217  (mitochondrion)
   Genes: YALI0B02178g or YALI0F29337g

77. aspartate transaminase (No1) (y000217No1)
   4.8393e-07 prot_Q6CFZ7 [cytoplasm] + pmet_y000217 [mitochondrion] => 2-oxoglutarate [mitochondrion] + L-aspartate [mitochondrion]
   Genes: YALI0B02178g

78. leucine transaminase (No1) (y000700No1)
   2-oxoglutarate [mitochondrion] + L-leucine [mitochondrion] + 3.0933e-07 prot_Q6CAN4 [cytoplasm] => 4-methyl-2-oxopentanoate [mitochondrion] + L-glutamate [mitochondrion]
   Genes: YALI0D01265g

79. valine transaminase, mitochondiral (reversible) (No1) (y001088_REVNo1)
   3-methyl-2-oxobutanoate [mitochondrion] + L-glutamate [mitochondrion] + 2.584e-07 prot_Q6CAN4 [cytoplasm] => 2-oxoglutarate [mitochondrion] + L-valine [mitochondrion]
   Genes: YALI0D01265g

80. valine transaminase, mitochondiral (No1) (y001088No1)
   2-oxoglutarate [mitochondrion] + L-valine [mitochondrion] + 2.2474e-07 prot_Q6CAN4 [cytoplasm] => 3-methyl-2-oxobutanoate [mitochondrion] + L-glutamate [mitochondrion]
   Genes: YALI0D01265g

81. aspartate transaminase (No2) (y000217No2)
   4.8393e-07 prot_Q6BZZ9 [cytoplasm] + pmet_y000217 [mitochondrion] => 2-oxoglutarate [mitochondrion] + L-aspartate [mitochondrion]
   Genes: YALI0F29337g

82. L-erythro-4-hydroxyglutamate:2-oxoglutarate aminotransferase (No2) (y000682No2)
   8.6266e-07 prot_Q6BZZ9 [cytoplasm] + pmet_y000682 [mitochondrion] => L-glutamate [mitochondrion] + 4-hydroxy-2-oxoglutarate [mitochondrion]
   Genes: YALI0F29337g

83. cysteine synthase (No1) (y000312No1)
   hydrogen sulfide + O-acetyl-L-serine + 1.1973e-06 prot_Q6C7U9 => acetate + H+ + L-cysteine  (cytoplasm)
   Genes: YALI0D25168g

84. L-serine deaminase (No1) (y000689No1)
   L-serine + 6.9444e-05 prot_Q6C6D8 => ammonium + pyruvate  (cytoplasm)
   Genes: YALI0E10307g

85. L-threonine deaminase (No1) (y000692No1)
   L-threonine + 2.6455e-05 prot_Q6C6D8 => 2-oxobutanoate + ammonium  (cytoplasm)
   Genes: YALI0E10307g

86. purine-nucleoside phosphorylase (No1) (y000943No1)
   nicotinamide ribose + phosphate + 0.0010684 prot_Q6CES3 => alpha-D-ribose 1-phosphate + H+ + nicotinamide  (cytoplasm)
   Genes: YALI0B13420g

87. L-Serine hydro-lyase (arm) (arm_y300068)
   L-serine => pmet_y300068  (cytoplasm)
   Genes: YALI0E10307g or YALI0B16214g

88. L-Serine hydro-lyase (No1) (y300068No1)
   6.9444e-05 prot_Q6C6D8 + pmet_y300068 => H2O + dehydroalanine  (cytoplasm)
   Genes: YALI0E10307g

89. L-Serine hydro-lyase (No2) (y300068No2)
   pmet_y300068 + 6.9444e-05 prot_Q6CEE8 => H2O + dehydroalanine  (cytoplasm)
   Genes: YALI0B16214g

90. aspartate transaminase (arm) (arm_y000218)
   2-oxoglutarate + L-aspartate => pmet_y000218  (peroxisome)
   Genes: YALI0B02178g or YALI0F29337g

91. aspartate transaminase (No1) (y000218No1)
   8.6266e-07 prot_Q6CFZ7 [cytoplasm] + pmet_y000218 [peroxisome] => L-glutamate [peroxisome] + oxaloacetate [peroxisome]
   Genes: YALI0B02178g

92. tyrosine transaminase (arm) (arm_y001065)
   3-(4-hydroxyphenyl)pyruvate + L-glutamate => pmet_y001065  (peroxisome)
   Genes: YALI0B02178g or YALI0F29337g

93. tyrosine transaminase (No1) (y001065No1)
   4.1459e-07 prot_Q6CFZ7 [cytoplasm] + pmet_y001065 [peroxisome] => 2-oxoglutarate [peroxisome] + L-tyrosine [peroxisome]
   Genes: YALI0B02178g

94. L-erythro-4-hydroxyglutamate:2-oxoglutarate aminotransferase (arm) (arm_y000683)
   2-oxoglutarate + erythro-4-hydroxy-L-glutamic acid => pmet_y000683  (peroxisome)
   Genes: YALI0B02178g or YALI0F29337g

95. L-erythro-4-hydroxyglutamate:2-oxoglutarate aminotransferase (No1) (y000683No1)
   8.6266e-07 prot_Q6CFZ7 [cytoplasm] + pmet_y000683 [peroxisome] => 4-hydroxy-2-oxoglutarate [peroxisome] + L-glutamate [peroxisome]
   Genes: YALI0B02178g

96. aspartate transaminase (reversible) (arm) (arm_y000218_REV)
   L-glutamate + oxaloacetate => pmet_y000218_REV  (peroxisome)
   Genes: YALI0B02178g or YALI0F29337g

97. aspartate transaminase (reversible) (No1) (y000218_REVNo1)
   4.8393e-07 prot_Q6CFZ7 [cytoplasm] + pmet_y000218_REV [peroxisome] => 2-oxoglutarate [peroxisome] + L-aspartate [peroxisome]
   Genes: YALI0B02178g

98. aspartate transaminase (reversible) (No2) (y000218_REVNo2)
   4.8393e-07 prot_Q6BZZ9 [cytoplasm] + pmet_y000218_REV [peroxisome] => 2-oxoglutarate [peroxisome] + L-aspartate [peroxisome]
   Genes: YALI0F29337g

99. L-erythro-4-hydroxyglutamate:2-oxoglutarate aminotransferase (No2) (y000683No2)
   8.6266e-07 prot_Q6BZZ9 [cytoplasm] + pmet_y000683 [peroxisome] => 4-hydroxy-2-oxoglutarate [peroxisome] + L-glutamate [peroxisome]
   Genes: YALI0F29337g

100. tyrosine transaminase (No2) (y001065No2)
   4.1459e-07 prot_Q6BZZ9 [cytoplasm] + pmet_y001065 [peroxisome] => 2-oxoglutarate [peroxisome] + L-tyrosine [peroxisome]
   Genes: YALI0F29337g

101. malate dehydrogenase, peroxisomal (reversible) (arm) (arm_y000715_REV)
   H+ + NADH + oxaloacetate => pmet_y000715_REV  (peroxisome)
   Genes: YALI0D16753g or YALI0E14190g

102. malate dehydrogenase, peroxisomal (reversible) (No1) (y000715_REVNo1)
   3.2413e-08 prot_Q6C8V3 [cytoplasm] + pmet_y000715_REV [peroxisome] => (S)-malate [peroxisome] + NAD [peroxisome]
   Genes: YALI0D16753g

103. malate dehydrogenase, peroxisomal (arm) (arm_y000715)
   (S)-malate + NAD => pmet_y000715  (peroxisome)
   Genes: YALI0D16753g or YALI0E14190g

104. malate dehydrogenase, peroxisomal (No1) (y000715No1)
   1.5432e-05 prot_Q6C8V3 [cytoplasm] + pmet_y000715 [peroxisome] => H+ [peroxisome] + NADH [peroxisome] + oxaloacetate [peroxisome]
   Genes: YALI0D16753g

105. malate dehydrogenase, peroxisomal (No2) (y000715No2)
   1.5432e-05 prot_Q6C5X9 [cytoplasm] + pmet_y000715 [peroxisome] => H+ [peroxisome] + NADH [peroxisome] + oxaloacetate [peroxisome]
   Genes: YALI0E14190g

106. malate dehydrogenase, peroxisomal (reversible) (No2) (y000715_REVNo2)
   3.2413e-08 prot_Q6C5X9 [cytoplasm] + pmet_y000715_REV [peroxisome] => (S)-malate [peroxisome] + NAD [peroxisome]
   Genes: YALI0E14190g

107. aspartate transaminase (No2) (y000218No2)
   8.6266e-07 prot_Q6BZZ9 [cytoplasm] + pmet_y000218 [peroxisome] => L-glutamate [peroxisome] + oxaloacetate [peroxisome]
   Genes: YALI0F29337g

108. malate dehydrogenase (arm) (arm_y000713)
   (S)-malate + NAD => pmet_y000713  (mitochondrion)
   Genes: YALI0D16753g or YALI0E14190g

109. malate dehydrogenase (No1) (y000713No1)
   pmet_y000713 [mitochondrion] + 1.5432e-05 prot_Q6C8V3 [cytoplasm] => H+ [mitochondrion] + NADH [mitochondrion] + oxaloacetate [mitochondrion]
   Genes: YALI0D16753g

110. malate dehydrogenase (reversible) (arm) (arm_y000713_REV)
   H+ + NADH + oxaloacetate => pmet_y000713_REV  (mitochondrion)
   Genes: YALI0D16753g or YALI0E14190g

111. malate dehydrogenase (reversible) (No1) (y000713_REVNo1)
   3.2413e-08 prot_Q6C8V3 [cytoplasm] + pmet_y000713_REV [mitochondrion] => (S)-malate [mitochondrion] + NAD [mitochondrion]
   Genes: YALI0D16753g

112. malate dehydrogenase (reversible) (No2) (y000713_REVNo2)
   3.2413e-08 prot_Q6C5X9 [cytoplasm] + pmet_y000713_REV [mitochondrion] => (S)-malate [mitochondrion] + NAD [mitochondrion]
   Genes: YALI0E14190g

113. malate dehydrogenase (No2) (y000713No2)
   pmet_y000713 [mitochondrion] + 1.5432e-05 prot_Q6C5X9 [cytoplasm] => H+ [mitochondrion] + NADH [mitochondrion] + oxaloacetate [mitochondrion]
   Genes: YALI0E14190g

Genes: YALI0D16797g, YALI0A14498g, YALI0E08360g, YALI0E20977g, YALI0E28787g, YALI0D01265g, YALI0B13420g, YALI0E12683g, YALI0F11759g, YALI0E20361g, YALI0D11704g, YALI0B02178g, YALI0F29337g, YALI0D13596g, YALI0D00605g, YALI0E09108g, YALI0F05874g, YALI0D17402g, YALI0D25168g, YALI0E30129g, YALI0C17831g, YALI0F25641g, YALI0D01089g, YALI0E00836g, YALI0E10307g, YALI0D16753g, YALI0E14190g, YALI0B14509g, YALI0E04763g, YALI0E33143g, YALI0C22088g, YALI0B16214g